A KEGG organism pathway
Organism: Cylindrospermopsis raciborskii (Prokaryotes > Bacteria > Cyanobacteriota > Cylindrospermopsis)
Projected from a reference pathway through KEGG orthologs, so not all of it need apply to this organism.

Genes
L3I90_04080: peptidylprolyl isomerase [K03767; EC 5.2.1.8]

This pathway is Viral life cycle - HIV-1 - Cylindrospermopsis raciborskii.
KEGG pathway crk03250
Class: Genetic Information Processing > Information processing in viruses
